Fructose and mannose metabolism in Noviherbaspirillum massiliense JC206
Subsystem of AGORA2 Noviherbaspirillum massiliense JC206, a genome-scale metabolic model of Noviherbaspirillum massiliense JC206, version 2.01. It holds 6 reactions and 6 genes.
Reactions are grouped by the subsystem they have in other AGORA2 strains.

- D-Fructose 1-phosphate <=> Dihydroxyacetone phosphate + D-Glyceraldehyde in the cytoplasm. D-Fructose 1-Phosphate D-Glyceraldehyde-3-Phosphate-Lyase (EC 4.1.2.13), encoded by Noviherbaspirillum_massiliense_JC206.RAST.CDS.2456. Rhea 30854; KEGG R02568; MetaNetX MNXR99460.
- GTP + H+ + D-Mannose 1-phosphate => GDP-alpha-D-mannose(2-) + Diphosphate in the cytoplasm. mannose-1-phosphate guanylyltransferase (EC 2.7.7.13), encoded by Noviherbaspirillum_massiliense_JC206.RAST.CDS.1791. Rhea 15232; KEGG R00885; MetaNetX MNXR101375.
- GDP-alpha-D-mannose(2-) => GDP-4-dehydro-6-deoxy-alpha-D-mannose(2-) + H2O in the cytoplasm. GDP-D-Mannose Dehydratase (EC 4.2.1.47), encoded by Noviherbaspirillum_massiliense_JC206.RAST.CDS.2592. Rhea 23823; KEGG R00888; MetaNetX MNXR100377.
- GDP-4-dehydro-6-deoxy-alpha-D-mannose(2-) + H+ + NADPH => GDP-L-fucose(2-) + NADP+ in the cytoplasm. GDP-L-Fucose Synthase (EC 1.1.1.271), encoded by Noviherbaspirillum_massiliense_JC206.RAST.CDS.1484. Rhea 18888; KEGG R05692; MetaNetX MNXR100108.
- GDP + H+ + D-Mannose 1-phosphate => GDP-alpha-D-mannose(2-) + phosphate in the cytoplasm. Mannose-1-Phosphate Guanylyltransferase (GDP) (EC 2.7.7.22), encoded by Noviherbaspirillum_massiliense_JC206.RAST.CDS.2593. Rhea 12908; KEGG R00883; MetaNetX MNXR101376.
- D-Mannose 6-phosphate <=> D-Fructose 6-phosphate in the cytoplasm. Mannose-6-Phosphate Isomerase (EC 5.3.1.8), encoded by Noviherbaspirillum_massiliense_JC206.RAST.CDS.2843. KEGG R01819; MetaNetX MNXR101382.